Pathway: Glycine, serine and threonine metabolism - Methylacidiphilum kamchatkense
KEGG pathway mkc00260
Organism: Methylacidiphilum kamchatkense (Prokaryotes > Bacteria > Verrucomicrobiota > Methylacidiphilum)
The steps and any description are KEGG's general ones. This genome's genes are matched to them by orthology.
Class: Metabolism > Amino acid metabolism

Serine is derived from 3-phospho-D-glycerate, an intermediate of glycolysis, and glycine is derived from serine. Threonine is an essential amino acid, which animals cannot synthesize. In bacteria and plants, threonine is derived from aspartate.

## Threonine biosynthesis, aspartate => homoserine => threonine (module M00018, complete in this genome)
1. L-Aspartate => 4-Phospho-L-aspartate. ATP + L-Aspartate <=> ADP + 4-Phospho-L-aspartate (R00480, EC 2.7.2.4). Catalysed by aspartate kinase: kam1_226.
2. 4-Phospho-L-aspartate => L-Aspartate 4-semialdehyde. L-Aspartate 4-semialdehyde + Orthophosphate + NADP+ <=> 4-Phospho-L-aspartate + NADPH + H+ (R02291, EC 1.2.1.11). Catalysed by aspartate-semialdehyde dehydrogenase: kam1_1475.
3. L-Aspartate 4-semialdehyde <=> L-Homoserine. L-Homoserine + NAD+ <=> L-Aspartate 4-semialdehyde + NADH + H+ (R01773, EC 1.1.1.3). Catalysed by homoserine dehydrogenase: kam1_1561. Alternatively: L-Homoserine + NADP+ <=> L-Aspartate 4-semialdehyde + NADPH + H+ (R01775, EC 1.1.1.3). Catalysed by homoserine dehydrogenase: kam1_1561.
4. L-Homoserine => O-Phospho-L-homoserine. ATP + L-Homoserine <=> ADP + O-Phospho-L-homoserine (R01771, EC 2.7.1.39). Catalysed by homoserine kinase: kam1_2112.
5. O-Phospho-L-homoserine => L-Threonine. O-Phospho-L-homoserine + H2O <=> L-Threonine + Orthophosphate (R01466, EC 4.2.3.1). Catalysed by threonine synthase: kam1_1240, kam1_1562.

## Glycine cleavage system (module M00621, complete in this genome)
1. Glycine + Lipoylprotein <=> [Protein]-S8-aminomethyldihydrolipoyllysine + CO2 (R03425, EC 1.4.4.2). Catalysed by glycine cleavage system P protein (glycine dehydrogenase): kam1_164.
2. [Protein]-S8-aminomethyldihydrolipoyllysine + Tetrahydrofolate <=> Dihydrolipoylprotein + 5,10-Methylenetetrahydrofolate + Ammonia (R04125, EC 2.1.2.10). Catalysed by glycine cleavage system T protein (aminomethyltransferase): kam1_166.
3. Dihydrolipoylprotein => Lipoylprotein. Dihydrolipoylprotein + NAD+ <=> Lipoylprotein + NADH + H+ (R03815, EC 1.8.1.4). Catalysed by dihydrolipoyl dehydrogenase: kam1_1020, kam1_1193, kam1_70.
4. From the substrate of step 2: Glycine + Tetrahydrofolate => Ammonia + 5,10-Methylenetetrahydrofolate. Glycine + Tetrahydrofolate + NAD+ <=> 5,10-Methylenetetrahydrofolate + Ammonia + CO2 + NADH + H+ (R01221, EC 1.4.1.27). Catalysed by glycine cleavage system P protein (glycine dehydrogenase): kam1_164; dihydrolipoyl dehydrogenase: kam1_1020, kam1_1193, kam1_70; glycine cleavage system T protein (aminomethyltransferase): kam1_166; glycine cleavage system H protein: kam1_165.

## Further reactions
  Glycine <=> L-Serine. 5,10-Methylenetetrahydrofolate + Glycine + H2O <=> Tetrahydrofolate + L-Serine (R00945, EC 2.1.2.1). Catalysed by glycine hydroxymethyltransferase: kam1_693.
  3-Phospho-D-glycerate <=> 3-Phosphonooxypyruvate. 3-Phospho-D-glycerate + NAD+ <=> 3-Phosphonooxypyruvate + NADH + H+ (R01513, EC 1.1.1.95). Catalysed by D-3-phosphoglycerate dehydrogenase / 2-oxoglutarate reductase: kam1_1246.
  Glycine <=> Glyoxylate. Glycine + 2-Oxoglutarate <=> Glyoxylate + L-Glutamate (R00372, EC 2.6.1.44). Catalysed by alanine-glyoxylate transaminase / serine-glyoxylate transaminase / serine-pyruvate transaminase: kam1_1344.
  L-Serine <=> Hydroxypyruvate. L-Serine + Pyruvate <=> Hydroxypyruvate + L-Alanine (R00585, EC 2.6.1.51). Catalysed by alanine-glyoxylate transaminase / serine-glyoxylate transaminase / serine-pyruvate transaminase: kam1_1344.
  L-Serine <=> Glycine. L-Serine + Glyoxylate <=> Hydroxypyruvate + Glycine (R00588, EC 2.6.1.45). Catalysed by alanine-glyoxylate transaminase / serine-glyoxylate transaminase / serine-pyruvate transaminase: kam1_1344.
  L-Serine => Phosphatidylserine. CDP-diacylglycerol + L-Serine <=> CMP + Phosphatidylserine (R01800, EC 2.7.8.8). Catalysed by CDP-diacylglycerol---serine O-phosphatidyltransferase: pssA (kam1_14).
  L-Serine => L-Tryptophan. L-Serine + Indoleglycerol phosphate <=> L-Tryptophan + D-Glyceraldehyde 3-phosphate + H2O (R02722, EC 4.2.1.20). Catalysed by tryptophan synthase alpha chain: kam1_2071; tryptophan synthase beta chain: kam1_294.
  2-Phospho-D-glycerate <=> 3-Phospho-D-glycerate (R01518, EC 5.4.2.11). Catalysed by 2,3-bisphosphoglycerate-dependent phosphoglycerate mutase: kam1_667.

## Modules complete in this genome
  Threonine biosynthesis, aspartate => homoserine => threonine (M00018)
  Glycine cleavage system (M00621)
